Chromatin organisation > DNA methylation > RNA-independent DNA methylation > BAH-PHD-CPL chromatin silencing regulator complex > regulatory component (AIPP2)
Arabidopsis thaliana, MapMan bin assignment (MapMan store resource 532)

Identifier: 12.5.2.7.2
Parent bin: Chromatin organisation > DNA methylation > RNA-independent DNA methylation > BAH-PHD-CPL chromatin silencing regulator complex

Genes assigned to this bin (2):
- AT3G02890 (RING/FYVE/PHD zinc finger superfamily protein)
- AT5G16680 (RING/FYVE/PHD zinc finger superfamily protein)
